Target: A6JB99
Organism: Rattus norvegicus (translated from human by orthology)
Evidence: text mining, prediction, high-throughput screens or automatic expansion of pathway diagrams; not curated as such by hand
Identifier: A6JB99

Text-mined or predicted regulation:
1. Transcription factors without a cited paper, each regulates transcription of A6JB99: A0A8I5ZMQ8, Egr1, Ets1, Fos, Foxa1, Hnf4a, Mitf, Tfap2c [PAZAR, DoRothEA confidence D]; A0A8I6GBK7, A6IYS9, Creb3l1, E2f4, Nfya, Six5, Tead2, Zfp1007l1, Zfp273l-ps1 [ReMap, DoRothEA confidence D]; A6IXY6, Myc, Nrf1 [ENCODE-proximal]